Organism: Physcomitrium patens
Source: MapMan bin assignment (PLAZA 5.0)

Component (1):
LOC112293322

Component (1):
- LOC112282779 (uncharacterized LOC112282779)

MapMan bin: Cell cycle organisation > mitosis and meiosis > meiotic recombination > meiotic crossover > class II interference-insensitive crossover pathway > MUS81-dependent pathway > MUS81-EME1 Holliday junction cleavage heterodimer
Identifier: 13.3.5.5.2.1.1
Parent bin: Cell cycle organisation > mitosis and meiosis > meiotic recombination > meiotic crossover > class II interference-insensitive crossover pathway > MUS81-dependent pathway
Child terms with annotated genes: Cell cycle organisation > mitosis and meiosis > meiotic recombination > meiotic crossover > class II interference-insensitive crossover pathway > MUS81-dependent pathway > MUS81-EME1 Holliday junction cleavage heterodimer > component MUS81 (1); Cell cycle organisation > mitosis and meiosis > meiotic recombination > meiotic crossover > class II interference-insensitive crossover pathway > MUS81-dependent pathway > MUS81-EME1 Holliday junction cleavage heterodimer > component EME1 (1)
